AGORA2 uncultured Blautia sp ERR1022314: Reactions with no subsystem
Organism: uncultured Blautia sp ERR1022314
12 reactions and 16 genes.

- arsenate + 2 Reduced glutathione -> arsenite + Oxidized glutathione + H2O in the cytosol. arsenate reductase (EC 1.20.4.1), encoded by uncultured_Blautia_sp_ERR1022314.RAST.CDS.1048.
- ADP [cytosol] + 4 H+ [extracellular space] + phosphate [cytosol] <-> ATP [cytosol] + H2O [cytosol] + 3 H+ [cytosol]. ATP synthase (four protons for one ATP) (EC 3.6.3.14), encoded by uncultured_Blautia_sp_ERR1022314.RAST.CDS.4244 or (uncultured_Blautia_sp_ERR1022314.RAST.CDS.4237 and uncultured_Blautia_sp_ERR1022314.RAST.CDS.4239 and uncultured_Blautia_sp_ERR1022314.RAST.CDS.4240 and uncultured_Blautia_sp_ERR1022314.RAST.CDS.4238) or uncultured_Blautia_sp_ERR1022314.RAST.CDS.4243.
- H+ + Menaquinone 8 + NADH -> Menaquinol 8 + NAD+ in the cytosol. NADH dehydrogenase (menaquinone-8 & 0 protons) (EC 1.6.5.3), encoded by uncultured_Blautia_sp_ERR1022314.RAST.CDS.5924 or uncultured_Blautia_sp_ERR1022314.RAST.CDS.2101 or uncultured_Blautia_sp_ERR1022314.RAST.CDS.4440.
- H+ + NADH + Ubiquinone-8 -> NAD+ + Ubiquinol-8 in the cytosol. NADH dehydrogenase (ubiquinone-8 ) (EC 1.6.5.3), encoded by uncultured_Blautia_sp_ERR1022314.RAST.CDS.4440 or uncultured_Blautia_sp_ERR1022314.RAST.CDS.2101 or uncultured_Blautia_sp_ERR1022314.RAST.CDS.5924.
- 4.5 H+ [cytosol] + NADH [cytosol] + Ubiquinone-8 [cytosol] -> 3.5 H+ [extracellular space] + NAD+ [cytosol] + Ubiquinol-8 [cytosol]. NADH dehydrogenase (ubiquinone-8 & 3.5 protons) (EC 1.6.5.3), encoded by uncultured_Blautia_sp_ERR1022314.RAST.CDS.3315.
- 2-Demethylmenaquinone 8 + H+ + NADH -> 2-Demethylmenaquinol 8 + NAD+ in the cytosol. NADH dehydrogenase (demethylmenaquinone-8 & 0 protons) (EC 1.6.5.3), encoded by uncultured_Blautia_sp_ERR1022314.RAST.CDS.2101 or uncultured_Blautia_sp_ERR1022314.RAST.CDS.4440 or uncultured_Blautia_sp_ERR1022314.RAST.CDS.5924.
- 2 H+ [cytosol] + Nitrate [cytosol] + Ubiquinol-8 [cytosol] -> H2O [cytosol] + 2 H+ [extracellular space] + Nitrite [cytosol] + Ubiquinone-8 [cytosol]. Nitrate reductase (Ubiquinol-8) (EC 1.7.99.4), encoded by uncultured_Blautia_sp_ERR1022314.RAST.CDS.440.
- 5 H+ + 3 NADH + Nitrite -> 2 H2O + 3 NAD+ + Ammonium in the cytosol. nitrite Reductase (NADH) (EC 1.7.1.15), encoded by uncultured_Blautia_sp_ERR1022314.RAST.CDS.5745 or uncultured_Blautia_sp_ERR1022314.RAST.CDS.5746.
- 5 H+ + 3 NADPH + Nitrite -> 2 H2O + 3 NADP+ + Ammonium in the cytosol. Nitrite reductase (NADP) (EC 1.7.1.4), encoded by uncultured_Blautia_sp_ERR1022314.RAST.CDS.5745 or uncultured_Blautia_sp_ERR1022314.RAST.CDS.5746.
- ATP + Diphosphate -> ADP + triphosphate(5-) in the cytosol. polyphosphate kinase, encoded by uncultured_Blautia_sp_ERR1022314.RAST.CDS.275 or uncultured_Blautia_sp_ERR1022314.RAST.CDS.6598.
- ATP + phosphate <-> ADP + Diphosphate in the cytosol. polyphosphate kinase, encoded by uncultured_Blautia_sp_ERR1022314.RAST.CDS.275 or uncultured_Blautia_sp_ERR1022314.RAST.CDS.6598.
- 0.0071953 10-Formyltetrahydrofolate + 0.0071953 2-Demethylmenaquinone 8 + 0.0071953 5-Methyltetrahydrofolate + 0.0071953 acyl carrier protein + 0.0030956 Peptidoglycan polymer (n subunits) + 0.0071953 Adenosylcobalamin + 0.26756 L-alanine + 0.0071953 S-Adenosyl-L-methionine + 0.1934 L-arginine + 0.14833 L-asparagine + 0.14833 L-aspartate + 41.2914 ATP + 0.0071953 Biotin + 0.0071953 calcium(2+) + 0.0071953 Chloride + 0.025117 cardiolipin (tetraoctadecanoyl, n-C18:0) + 0.0071953 CoA + 0.0071953 Co2+ + 0.026124 CTP + 0.0071953 Cu2+ + 0.056954 L-cysteine + 0.012904 dATP + 0.013969 dCTP + 0.013969 dGTP + DNA replication + 0.012904 dTTP + 0.0071953 FAD + 0.0071953 Fe2+ + 0.0071953 Fe3+ + 0.0071953 FMN + 0.261 L-glutamine + 0.261 L-glutamate + 0.40933 Glycine + 0.0030956 glycerol teichoic acid (n=45), linked, unsubstituted + 0.0030956 glycerol teichoic acid (n=45), linked, D-ala substituted + 0.0030956 glycerol teichoic acid (n=45), linked, glucose substituted + 0.0071953 Reduced glutathione + 0.042403 GTP + 41.257 H+ + 0.081948 L-histidine + 0.27043 L-isoleucine + 0.0071953 potassium + 0.34746 L-leucine + 0.3237 L-lysine + 0.1135 L-methionine + 0.0071953 magnesium + 0.0071953 Mn2+ + 0.0071953 Menaquinone 8 + 0.0071953 NAD+ + 0.0071953 NADP+ + 0.025117 phosphatidylethanolamine (dioctadecanoyl, n-C18:0) + 0.025117 Phosphatidylglycerol (dioctadecanoyl, n-C18:0) + 0.17619 L-phenylalanine + 0.0071953 Protoheme + 0.16103 L-proline + Protein biosynthesis + 0.0071953 Putrescine + 0.0071953 Pyridoxal 5-phosphate + 0.0071953 Ubiquinone-8 + 0.0071953 Riboflavin + RNA transcription + 0.21675 L-serine + 0.0071953 Siroheme + 0.0071953 sulfate + 0.0071953 Spermidine + 0.0030956 Stearoyllipoteichoic acid (n=24), linked, unsubstituted + 0.0030956 Stearoyllipoteichoic acid (n=24), linked, N-acetyl-D-glucosamine + 0.0030956 Stearoyllipoteichoic acid (n=24), linked, D-alanine substituted + 0.0030956 Stearoyllipoteichoic acid (n=24), linked, glucose substituted + 0.0030956 minor teichoic acid (acetylgalactosamine glucose phosphate, n=30) + 0.001806 teichuronic acid (GlcA + GalNac, 45 repeating unit) + 0.0071953 5,6,7,8-Tetrahydrofolate + 0.0071953 Thiamine diphosphate + 0.18684 L-threonine + 0.054496 L-tryptophan + 0.11104 L-tyrosine + 0.0071953 UDP-N-acetyl-alpha-D-glucosamine(2-) + 0.0030956 Undecaprenyl diphosphate + 0.001806 UDP-D-glucuronate + 0.028225 UTP + 0.30772 L-valine + 0.0071953 Zinc -> 0.012382 Peptidoglycan polymer (n-1 subunits) + 41.257 ADP + 0.0071953 apoprotein + Produced biomass + 0.0071953 Cobinamide + 0.0071953 5,6-Dimethylbenzimidazole + 45.354 H2O + 41.2498 phosphate + 0.18489 Diphosphate in the cytosol. bio1, no gene assigned.

Genes: uncultured_Blautia_sp_ERR1022314.RAST.CDS.1048, uncultured_Blautia_sp_ERR1022314.RAST.CDS.4244, uncultured_Blautia_sp_ERR1022314.RAST.CDS.4237, uncultured_Blautia_sp_ERR1022314.RAST.CDS.4239, uncultured_Blautia_sp_ERR1022314.RAST.CDS.4240, uncultured_Blautia_sp_ERR1022314.RAST.CDS.4238, uncultured_Blautia_sp_ERR1022314.RAST.CDS.4243, uncultured_Blautia_sp_ERR1022314.RAST.CDS.5924, uncultured_Blautia_sp_ERR1022314.RAST.CDS.2101, uncultured_Blautia_sp_ERR1022314.RAST.CDS.4440, uncultured_Blautia_sp_ERR1022314.RAST.CDS.3315, uncultured_Blautia_sp_ERR1022314.RAST.CDS.440, uncultured_Blautia_sp_ERR1022314.RAST.CDS.5745, uncultured_Blautia_sp_ERR1022314.RAST.CDS.5746, uncultured_Blautia_sp_ERR1022314.RAST.CDS.275, uncultured_Blautia_sp_ERR1022314.RAST.CDS.6598